# AALP_AA2G151400 targets

Organism: Arabis alpina
Source: PlantRegMap
Method: promoter scan with the factor's binding motif, no further support

Genes with the motif in their promoter (472):
AALP_AA5G087300, AALP_AA8G463100, AALP_AA3G127000, AALP_AA8G191900, AALP_AA8G032700, AALP_AA8G254200, AALP_AAs64569U000100, AALP_AAs73359U000100, AALP_AA8G165800, AALP_AA6G327100, AALP_AA5G122300, AALP_AAs68119U000100, AALP_AA6G103200, AALP_AA1G210200, AALP_AA6G337500, AALP_AA7G166100, AALP_AA8G170900, AALP_AA8G284900, AALP_AA1G014500, AALP_AA6G341500, AALP_AA6G084900, AALP_AA7G076400, AALP_AA6G044900, AALP_AA6G133500, AALP_AA6G188600,
AALP_AA3G010000, AALP_AA1G347900, AALP_AA1G035600, AALP_AA1G222900, AALP_AA4G064400, AALP_AA5G022200, AALP_AA3G209700, AALP_AA1G039100, AALP_AA4G262500, AALP_AA2G010200, AALP_AA8G015400, AALP_AA6G156600, AALP_AA4G138100, AALP_AA5G261400, AALP_AA1G281900, AALP_AA3G018000, AALP_AAs50253U000100, AALP_AA6G329700, AALP_AAs63595U000100, AALP_AA4G176400, AALP_AA1G066400, AALP_AA1G025900, AALP_AA8G073700, AALP_AA8G319700, AALP_AA8G031800,
AALP_AA8G302300, AALP_AA3G154700, AALP_AA2G188600, AALP_AA4G108800, AALP_AA1G135100, AALP_AAs51970U000300, AALP_AA8G400800, AALP_AA3G141000, AALP_AA2G161800, AALP_AAs68695U000100, AALP_AA4G207600, AALP_AA2G232200, AALP_AA8G409700, AALP_AA3G360200, AALP_AA6G168100, AALP_AA6G356000, AALP_AA6G154700, AALP_AA5G196800, AALP_AA6G311700, AALP_AA3G245100, AALP_AA1G246000, AALP_AA3G225700, AALP_AA3G009100, AALP_AA7G137600, AALP_AA3G010200,
AALP_AA7G097500, AALP_AA1G076400, AALP_AA1G335300, AALP_AA4G028900, AALP_AA8G041300, AALP_AAs64679U000100, AALP_AA6G324400, AALP_AA5G179000, AALP_AAs44202U000100, AALP_AA4G149000, AALP_AA3G311500, AALP_AA4G220300, AALP_AA8G352000, AALP_AA6G330800, AALP_AA6G067700, AALP_AA3G255900, AALP_AAs50814U000200, AALP_AA8G239100, AALP_AA8G374100, AALP_AA2G220400, AALP_AAs40498U000500, AALP_AA1G232800, AALP_AA3G271700, AALP_AA6G298100, AALP_AAs55560U001300,
AALP_AA1G271900, AALP_AA3G344700, AALP_AA5G273300, AALP_AA4G091700, AALP_AA4G207800, AALP_AAs59235U000200, AALP_AA8G483600, AALP_AA5G111700, AALP_AA3G313100, AALP_AA3G240100, AALP_AA4G103100, AALP_AA3G132000, AALP_AA1G015600, AALP_AA7G272500, AALP_AA8G310900, AALP_AA3G264500, AALP_AA1G309300, AALP_AA7G006700, AALP_AA3G309800, AALP_AA1G261700, AALP_AA8G212700, AALP_AA3G032600, AALP_AA1G131200, AALP_AA1G227000, AALP_AA1G341900,
AALP_AA7G084000, AALP_AA1G348000, AALP_AA3G343300, AALP_AA7G201900, AALP_AA8G266500, AALP_AA4G225900, AALP_AA8G171000, AALP_AA8G236300, AALP_AA5G216200, AALP_AAs46735U000100, AALP_AA5G100000, AALP_AA3G229400, AALP_AA6G272800, AALP_AA8G221800, AALP_AAs68695U000300, AALP_AA1G214300, AALP_AA8G275500, AALP_AAs50735U000100, AALP_AA1G232100, AALP_AA8G016900, AALP_AA2G008500, AALP_AA5G101400, AALP_AA1G281000, AALP_AA7G038200, AALP_AA6G324900,
AALP_AA5G029600, AALP_AA7G251400, AALP_AA7G102300, AALP_AA3G267500, AALP_AAs53509U000100, AALP_AA2G233400, AALP_AA7G152400, AALP_AA8G502300, AALP_AA8G205400, AALP_AA1G011600, AALP_AA6G310400, AALP_AA3G283500, AALP_AA8G459900, AALP_AA3G313300, AALP_AA3G300200, AALP_AA6G157000, AALP_AA7G143400, AALP_AA2G141200, AALP_AA1G290800, AALP_AA2G138400, AALP_AA2G042800, AALP_AAs67887U000100, AALP_AA1G232200, AALP_AA3G360300, AALP_AA6G234000,
AALP_AA5G290800, AALP_AA5G280500, AALP_AA8G019500, AALP_AA2G094900, SPL12, AALP_AA3G159500, AALP_AA3G046800, AALP_AAs73658U000300, AALP_AA8G237900, AALP_AAs40007U000200, AALP_AA6G098800, AALP_AAs59166U000100, AALP_AA1G159100, AALP_AA8G278800, AALP_AAs58904U000300, AALP_AA8G221700, AALP_AA4G208400, AALP_AA5G291300, AALP_AA8G336900, AALP_AA2G126100, AALP_AA3G042200, AALP_AA3G201300, AALP_AA6G055800, AALP_AA5G079000, AALP_AA8G175500,
AALP_AA8G088600, AALP_AA4G176300, AALP_AA5G228500, AALP_AA1G264700, AALP_AA4G001200, AALP_AA1G241200, AALP_AAs66174U000100, AALP_AA4G122100, AALP_AA7G191100, AALP_AA3G178900, AALP_AA1G103000, AALP_AA1G071200, AALP_AA2G210200, AALP_AA7G021000, AALP_AA5G017400, AALP_AAs55360U000100, AALP_AA4G014000, AALP_AA5G023900, AALP_AA7G073100, AALP_AA1G349400, AALP_AA2G240900, AALP_AA6G071400, AALP_AA4G215800, AALP_AA3G236900, AALP_AA1G101500,
AALP_AA3G337900, AALP_AA1G243300, AALP_AA3G160100, AALP_AA1G131500, AALP_AA5G225700, AALP_AA5G026300, AALP_AA1G209300, AALP_AA1G107200, AALP_AA3G068600, AALP_AA8G339900, AALP_AA3G045800, AALP_AA7G055900, AALP_AAs40312U000100, AALP_AA2G109100, AALP_AA7G233600, AALP_AA3G206100, AALP_AA4G110700, AALP_AA8G381600, AALP_AA3G306200, AALP_AA3G113400, AALP_AA1G001500, AALP_AAs48164U000100, AALP_AA5G125500, AALP_AA2G155300, AALP_AA8G178000,
AALP_AA8G469400, AALP_AA3G115600, AALP_AA8G241500, AALP_AA3G346400, AALP_AA3G352600, AALP_AA8G150300, AALP_AA8G301800, AALP_AAs73871U000100, AALP_AA7G043800, AALP_AA7G252800, AALP_AA6G039300, AALP_AA3G174500, AALP_AA7G152300, AALP_AA8G209800, AALP_AA4G087100, AALP_AA2G140200, AALP_AA7G028100, AALP_AA4G116900, AALP_AA1G090900, AALP_AA3G069000, AALP_AA4G240000, AALP_AA4G214800, AALP_AAs67875U000300, AALP_AA7G123900, AALP_AA5G256100,
AALP_AA8G389100, AALP_AAs45999U000500, AALP_AA1G111300, AALP_AA1G117200, AALP_AA7G168200, AALP_AA5G150200, AALP_AA5G115100, AALP_AA6G292800, AALP_AA7G028000, AALP_AA1G049300, AALP_AA8G091500, AALP_AAs61453U000100, AALP_AA4G099400, AALP_AA6G014800, AALP_AA8G303200, AALP_AAs56506U000100, AALP_AA2G224400, AALP_AA7G151100, AALP_AA7G261400, AALP_AA5G017500, AALP_AA6G326200, AALP_AA3G098200, AALP_AA7G193200, AALP_AAs63292U000100, AALP_AA4G152300,
AALP_AAs54686U000300, AALP_AAs67735U000100, AALP_AA3G099900, AALP_AA7G168100, AALP_AA2G262500, AALP_AA4G266200, AALP_AA2G230700, AALP_AA2G051300, AALP_AA2G134500, AALP_AA8G371400, AALP_AAs47721U000100, AALP_AA7G133100, AALP_AA1G128800, AALP_AA4G116400, AALP_AA3G260200, AALP_AA1G038100, AALP_AA7G228600, AALP_AA2G115700, AALP_AAs41246U000500, AALP_AAs62636U000100, AALP_AAs66813U000100, AALP_AAs62620U000100, AALP_AA5G225800, AALP_AA8G388900, AALP_AA7G059700,
AALP_AA3G009700, AALP_AA6G079700, AALP_AAs56912U000300, AALP_AA8G481100, AALP_AA8G365200, AALP_AA8G053200, AALP_AAs41084U000100, AALP_AA8G284800, AALP_AA3G095300, AALP_AAs50448U000100, AALP_AAs50430U000100, AALP_AA3G124600, AALP_AAs45999U000600, AALP_AAs44007U000200, AALP_AA4G266300, AALP_AA7G143500, AALP_AA3G068700, AALP_AA8G005800, AALP_AA1G038000, AALP_AA8G253600, AALP_AA7G168400, AALP_AA2G153100, AALP_AA4G085400, AALP_AA1G013500, AALP_AA2G184900,
AALP_AA3G341500, AALP_AA8G317400, AALP_AA8G335200, AALP_AA6G259300, AALP_AA7G037200, AALP_AA6G351400, AALP_AA5G087400, AALP_AA5G091400, AALP_AAs41566U000200, AALP_AA7G182800, AALP_AA2G085900, AALP_AA6G270400, AALP_AA7G223300, AALP_AA3G049200, AALP_AA3G063300, AALP_AA1G342800, AALP_AA8G242100, AALP_AAs48387U000300, AALP_AA3G239200, AALP_AAs53480U000100, AALP_AA7G033500, AALP_AA2G059200, AALP_AAs39777U000100, AALP_AA5G045800, AALP_AA2G250100,
AALP_AA2G128400, AALP_AA1G075100, AALP_AAs49011U000100, AALP_AA3G159800, AALP_AA3G257200, AALP_AA6G219000, AALP_AA6G118900, AALP_AA6G317500, AALP_AA3G348200, AALP_AA8G083800, AALP_AAs40049U000100, AALP_AA4G135700, AALP_AAs62473U000100, AALP_AA7G128800, AALP_AAs70065U000100, AALP_AA8G508800, AALP_AA1G033400, AALP_AA7G110800, AALP_AA4G216800, AALP_AA6G182700, AALP_AA8G295900, AALP_AA7G131300, AALP_AA8G085900, AALP_AA2G250200, AALP_AA8G301500,
AALP_AA5G062500, AALP_AA1G195900, AALP_AA6G234100, AALP_AA8G421900, AALP_AA2G114500, AALP_AA5G277300, AALP_AA8G165900, AALP_AA7G154700, AALP_AA5G077700, AALP_AA8G264000, AALP_AA1G210900, AALP_AA6G292900, AALP_AA1G211700, AALP_AA2G085600, AALP_AA1G072100, AALP_AA3G211800, AALP_AA1G046700, AALP_AA6G335600, AALP_AA3G222500, AALP_AA1G347000, AALP_AA6G300500, AALP_AA1G164400, AALP_AAs50665U000700, AALP_AA1G011800, AALP_AA6G327200,
AALP_AA4G017400, AALP_AA3G286600, AALP_AAs53725U000100, AALP_AA3G137200, AALP_AA5G291400, AALP_AA1G045800, AALP_AA4G267500, AALP_AA3G228700, AALP_AA2G241100, AALP_AA3G329300, AALP_AA8G088200, AALP_AA3G009900, AALP_AA3G148800, AALP_AA3G204400, AALP_AA7G261300, AALP_AA3G284000, AALP_AA8G346000, AALP_AA6G261200, AALP_AA1G153900, AALP_AA1G273700, AALP_AA7G131400, AALP_AA2G052000, AALP_AA5G290900, AALP_AA4G244700, AALP_AA6G253700,
AALP_AA5G267600, AALP_AA2G049800, AALP_AAs63728U000100, AALP_AA1G266300, AALP_AA8G046100, AALP_AA3G189700, AALP_AA4G237600, AALP_AAs74715U000200, AALP_AA8G358200, AALP_AA2G168900, AALP_AA5G026100, AALP_AA7G073700, AALP_AA3G309900, AALP_AA4G209100, AALP_AAs54424U000300, AALP_AA4G072800, AALP_AA3G178700, AALP_AA7G164700, AALP_AA7G251500, AALP_AA6G142300, AALP_AA1G209400, AALP_AA8G019300
